FAD biosynthesis in Weissella thailandensis

Class: Cofactor biosynthesis. Proteins placed by automatic annotation (unreviewed entries).

Sub-pathway: FAD from FMN
Step 1 of 1: FAD synthase (EC 2.7.7.2); riboflavin kinase (EC 2.7.1.26). Genes: FOL01_1209 (A0A1L6RC41)
  FMN + ATP + H(+) = FAD + diphosphate [RHEA:17237]
  riboflavin + ATP = FMN + ADP + H(+) [RHEA:14357]
